RNA processing > RNA surveillance > mRNA deadenylation-dependent decay > mRNA decapping complex > hydrolase component DCP2
Hordeum vulgare, MapMan bin assignment (PLAZA 5.0)

Identifier: 16.4.2.2.2
Parent bin: RNA processing > RNA surveillance > mRNA deadenylation-dependent decay > mRNA decapping complex

Genes assigned to this bin (1):
- Horvu_MOREX_6H01G559000
